Organism: Planktothrix serta PCC 8927. Proteins placed by automatic annotation (unreviewed entries).

Other members. Genes: PL8927_830221 (A0A7Z9C0P7), PL8927_830220 (A0A7Z9C3I7)

Pathway: alginate biosynthesis (glycan biosynthesis) in Planktothrix serta PCC 8927.
